7,8-dihydroneopterin triphosphate biosynthesis in Streptomyces yokosukanensis

Class: Cofactor biosynthesis. Proteins placed by automatic annotation (unreviewed entries).

Sub-pathway: 7,8-dihydroneopterin triphosphate from GTP
Step 1 of 1: GTP cyclohydrolase I (EC 3.5.4.16). Genes: folE (AQI95_19615, A0A101P466), folE (AQI95_03065, A0A101PE81)
  GTP + H2O = 7,8-dihydroneopterin 3'-triphosphate + formate + H(+) [RHEA:17473]
